Pathway: Styrene degradation - Paucimonas lemoignei
KEGG pathway plg00643
Organism: Paucimonas lemoignei (Prokaryotes > Bacteria > Betaproteobacteria > Paucimonas)
Genes are placed on KEGG's reference pathway by orthology. The organism may not use every step.
Class: Metabolism > Xenobiotics biodegradation and metabolism

Reactions
* Homogentisate => 4-Maleylacetoacetate. Homogentisate + Oxygen <=> 4-Maleylacetoacetate (R02519, EC 1.13.11.5). Catalysed by homogentisate 1,2-dioxygenase: hmgA (NCTC10937_01910).
* 4-Maleylacetoacetate <=> 4-Fumarylacetoacetate (R03181, EC 5.2.1.2). Catalysed by maleylacetoacetate isomerase: sspA_2 (NCTC10937_01907).
* 4-Fumarylacetoacetate => Fumarate + Acetoacetate. Acetoacetate + Fumarate <=> 4-Fumarylacetoacetate + H2O (R01364, EC 3.7.1.2). Catalysed by fumarylacetoacetase: fahA (NCTC10937_01911).
* Acrylic acid => Propenoyl-CoA. Acetyl-CoA + Acrylic acid <=> Acetate + Propenoyl-CoA (R05509, EC 2.8.3.12). Catalysed by glutaconate CoA-transferase, subunit A: catI (NCTC10937_01257); glutaconate CoA-transferase, subunit B: gctB (NCTC10937_01258).
* Acrylamide => Acrylic acid. Acrylic acid + Ammonia <=> Acrylamide + H2O (R05551, EC 3.5.1.4). Catalysed by amidase: mdlY (NCTC10937_02711), gatA_3 (NCTC10937_02817), gatA_4 (NCTC10937_02996), gatA_5 (NCTC10937_03055).
* Phenylacetaldehyde => Phenylacetic acid. Phenylacetaldehyde + NAD+ + H2O <=> Phenylacetic acid + NADH + H+ (R02536, EC 1.2.1.39). Catalysed by phenylacetaldehyde dehydrogenase: feaB (NCTC10937_03003).
* 2-Phenylacetamide => Phenylacetic acid. 2-Phenylacetamide + H2O <=> Phenylacetic acid + Ammonia (R02540, EC 3.5.1.4). Catalysed by amidase: mdlY, gatA_3, gatA_4, gatA_5.
